Organism: Oryza brachyantha
Source: MapMan bin assignment (PLAZA 5.0)

Genes assigned to this bin (1):
- MED18

MapMan bin: RNA biosynthesis > RNA polymerase II-dependent transcription > transcription co-activation > MEDIATOR complex > head module > component MED18
Identifier: 15.3.4.4.1.5
Parent bin: RNA biosynthesis > RNA polymerase II-dependent transcription > transcription co-activation > MEDIATOR complex > head module
